Organism: Cardamine hirsuta
Source: MapMan bin assignment (PLAZA 5.0)

Genes assigned to this bin (4):
CARHR245980, CARHR284790, CARHR280150, CARHR239740

MapMan bin: Protein homeostasis > ubiquitin-proteasome system > ubiquitin-fold protein conjugation > Cullin-based ubiquitylation complexes > CUL3-BTB E3 ubiquitin ligase complexes > BTB/POZ substrate adaptor activities > substrate adaptor (NPY)
Identifier: 19.2.2.8.2.2.8
Parent bin: Protein homeostasis > ubiquitin-proteasome system > ubiquitin-fold protein conjugation > Cullin-based ubiquitylation complexes > CUL3-BTB E3 ubiquitin ligase complexes > BTB/POZ substrate adaptor activities
